# Protein modification > lipidation > Cys-linked prenylation

Organism: Durio zibethinus
Source: MapMan bin assignment (PLAZA 5.0)

Protein modification > lipidation > Cys-linked prenylation > type-I protein prenyltransferase heterodimer (5):
- Duzib106G0269
- Duzib147G1079
- Duzib151G0649
- Duzib212G0505
- Duzib264G0847

Protein modification > lipidation > Cys-linked prenylation > farnesyl-L-cysteine lyase (FLCY) (2):
Duzib147G1331 Duzib187G0999

Identifier: 18.3.2
Parent bin: Protein modification > lipidation
Child terms with annotated genes: Protein modification > lipidation > Cys-linked prenylation > type-I protein prenyltransferase heterodimer (5); Protein modification > lipidation > Cys-linked prenylation > farnesyl-L-cysteine lyase (FLCY) (2)
